Pentose and glucuronate interconversions - Bifidobacterium asteroides
KEGG pathway bast00040
Organism: Bifidobacterium asteroides (Prokaryotes > Bacteria > Actinomycetota > Bifidobacterium)
Projected from a reference pathway through KEGG orthologs, so not all of it need apply to this organism.
Class: Metabolism > Carbohydrate metabolism

## Glucuronate degradation, glucuronate => pyruvate + glyceraldehyde-3P (module M00061, complete in this genome)
1) D-Glucuronate <=> D-Fructuronate (R01482, EC 5.3.1.12). Catalysed by glucuronate isomerase: BAST_1371.
2) D-Fructuronate <=> D-Mannonate. D-Mannonate + NAD+ <=> D-Fructuronate + NADH + H+ (R02454, EC 1.1.1.57). Catalysed by fructuronate reductase: BAST_1374.
3) D-Mannonate <=> 2-Dehydro-3-deoxy-D-gluconate. D-Mannonate <=> 2-Dehydro-3-deoxy-D-gluconate + H2O (R05606, EC 4.2.1.8). Catalysed by mannonate dehydratase: BAST_1375.
4) 2-Dehydro-3-deoxy-D-gluconate <=> 2-Dehydro-3-deoxy-6-phospho-D-gluconate. ATP + 2-Dehydro-3-deoxy-D-gluconate <=> ADP + 2-Dehydro-3-deoxy-6-phospho-D-gluconate (R01541, EC 2.7.1.45). Catalysed by 2-dehydro-3-deoxygluconokinase: BAST_1378.
5) 2-Dehydro-3-deoxy-6-phospho-D-gluconate <=> Pyruvate + D-Glyceraldehyde 3-phosphate. 2-Dehydro-3-deoxy-6-phospho-D-gluconate <=> D-Glyceraldehyde 3-phosphate + Pyruvate (R05605, EC 4.1.2.14). Catalysed by 2-dehydro-3-deoxyphosphogluconate aldolase / (4S)-4-hydroxy-2-oxoglutarate aldolase: BAST_0318, BAST_1377.

## Galacturonate degradation, bacteria, galacturonate => pyruvate + glyceraldehyde-3P (module M00631, complete in this genome)
1) D-Galacturonate <=> D-Tagaturonate (R01983, EC 5.3.1.12). Catalysed by glucuronate isomerase: BAST_1371.
2) D-Tagaturonate => D-Altronate. D-Altronate + NAD+ <=> D-Tagaturonate + NADH + H+ (R02555, EC 1.1.1.58). Catalysed by tagaturonate reductase: BAST_1376.
3) D-Altronate => 2-Dehydro-3-deoxy-D-gluconate. D-Altronate <=> 2-Dehydro-3-deoxy-D-gluconate + H2O (R01540, EC 4.2.1.7). Catalysed by altronate hydrolase: BAST_1364.
4) 2-Dehydro-3-deoxy-D-gluconate <=> 2-Dehydro-3-deoxy-6-phospho-D-gluconate. Reaction R01541 (BAST_1378), as in step 4 of module M00061.
5) 2-Dehydro-3-deoxy-6-phospho-D-gluconate <=> Pyruvate + D-Glyceraldehyde 3-phosphate. Reaction R05605 (BAST_0318, BAST_1377), as in step 5 of module M00061.

## Further reactions
  D-Xylulose <=> D-Xylulose 5-phosphate. ATP + D-Xylulose <=> ADP + D-Xylulose 5-phosphate (R01639, EC 2.7.1.17). Catalysed by xylulokinase: BAST_0568.
  D-Glucose 1-phosphate => UDP-glucose. UTP + D-Glucose 1-phosphate <=> Diphosphate + UDP-glucose (R00289, EC 2.7.7.9). Catalysed by UTP--glucose-1-phosphate uridylyltransferase: BAST_0747.
  D-Xylose <=> D-Xylulose (R01432, EC 5.3.1.5). Catalysed by xylose isomerase: BAST_0553.
  D-Ribulose 5-phosphate <=> D-Xylulose 5-phosphate (R01529, EC 5.1.3.1). Catalysed by ribulose-phosphate 3-epimerase: BAST_0733.
  L-Arabinose <=> L-Ribulose (R01761, EC 5.3.1.4). Catalysed by L-arabinose isomerase: BAST_0366.
  L-Ribulose 5-phosphate <=> D-Xylulose 5-phosphate (R05850, EC 5.1.3.4). Catalysed by L-ribulose-5-phosphate 4-epimerase: BAST_0367.

## Compounds on the reference map, across all species
Pyruvate; 2-Oxoglutarate; UDP-glucose; D-Glucose 1-phosphate; Glycerone phosphate; Glycerol; UDP-glucuronate; D-Xylose; D-Glucuronate; D-Ribulose 5-phosphate; 2-Dehydro-3-deoxy-D-gluconate; D-Arabinose; D-Xylulose 5-phosphate; L-Arabinose; Glycolaldehyde; D-Ribulose; D-Xylulose; L-Xylulose; D-Galacturonate; Xylitol; 2,5-Dioxopentanoate; Pectate; Ribitol; D-Lyxose; D-Xylonate; L-Ribulose; D-Mannonate; L-Arabitol; D-Tagaturonate; 3-Dehydro-L-gulonate; Pectin; CDP-ribitol; L-Gulonate; D-Altronate; D-Fructuronate; D-Ribitol 5-phosphate; L-Ribulose 5-phosphate; L-Lyxose; D-Arabitol; D-Xylonolactone; Digalacturonate; L-Glyceraldehyde; D-Xylono-1,4-lactone; beta-D-Glucuronoside; L-Xylulose 5-phosphate; 2-Dehydro-3-deoxy-D-xylonate; 5-Dehydro-4-deoxy-D-glucuronate; (4S)-4,6-Dihydroxy-2,5-dioxohexanoate; (4R,5S)-4,5,6-Trihydroxy-2,3-dioxohexanoate; D-Glucuronate 1-phosphate; L-Xylonate; L-Lyxonate; 4-(4-Deoxy-alpha-D-gluc-4-enuronosyl)-D-galacturonate; L-Xylulose 1-phosphate; 3-Dehydro-L-gulonate 6-phosphate; L-Galactonate; 2-Dehydro-3-deoxy-L-galactonate; D-Ribulose 1-phosphate; 4-Deoxy-L-threo-hex-4-enopyranuronate

## Modules complete in this genome
  Glucuronate degradation, glucuronate => pyruvate + glyceraldehyde-3P (M00061)
  Galacturonate degradation, bacteria, galacturonate => pyruvate + glyceraldehyde-3P (M00631)

## Related pathways
  Glycolysis / Gluconeogenesis; Citrate cycle (TCA cycle); Pentose phosphate pathway; Galactose metabolism; Amino sugar and nucleotide sugar metabolism; Glycerolipid metabolism; Inositol phosphate metabolism; Riboflavin metabolism
